A KEGG organism pathway
Organism: Staphylococcus nepalensis (Prokaryotes > Bacteria > Bacilli > Staphylococcus)
The steps and any description are KEGG's general ones. This genome's genes are matched to them by orthology.

Reactions:
- trans,trans-Farnesyl diphosphate => Presqualene diphosphate. 2 trans,trans-Farnesyl diphosphate <=> Diphosphate + Presqualene diphosphate (R00702, EC 2.5.1.21). Catalysed by farnesyl-diphosphate farnesyltransferase: BJD96_06085.
- Presqualene diphosphate => Squalene. Presqualene diphosphate + NADPH + H+ <=> Diphosphate + Squalene + NADP+ (R02872, EC 2.5.1.21). Catalysed by farnesyl-diphosphate farnesyltransferase: BJD96_06085.

This pathway is Sesquiterpenoid and triterpenoid biosynthesis - Staphylococcus nepalensis.
KEGG pathway snl00909
Class: Metabolism > Metabolism of terpenoids and polyketides
